Peptidoglycan biosynthesis in Caldimonas caldifontis

Class: Cell wall biogenesis. Proteins placed by automatic annotation (unreviewed entries).

Member: D-alanine--D-alanine ligase (EC 6.3.2.4). Genes: ddl (C1704_01595, A0A2S5SZN4)
  2 D-alanine + ATP = D-alanyl-D-alanine + ADP + phosphate + H(+) [RHEA:11224]
Member: UDP-N-acetylmuramate dehydrogenase (EC 1.3.1.98). Genes: murB (C1704_01065, A0A2S5SZA2)
  UDP-N-acetyl-alpha-D-muramate + NADP(+) = UDP-N-acetyl-3-O-(1-carboxyvinyl)-alpha-D-glucosamine + NADPH + H(+) [RHEA:12248]
Member: glutamate racemase (EC 5.1.1.3). Genes: murI (C1704_11375, A0A2S5ST43)
  L-glutamate = D-glutamate [RHEA:12813]
Member: UDP-N-acetylmuramoyl-L-alanine--D-glutamate ligase (EC 6.3.2.9). Genes: murD (C1704_01575, A0A2S5SZR8)
  UDP-N-acetyl-alpha-D-muramoyl-L-alanine + D-glutamate + ATP = UDP-N-acetyl-alpha-D-muramoyl-L-alanyl-D-glutamate + ADP + phosphate + H(+) [RHEA:16429]
Member: UDP-N-acetylglucosamine 1-carboxyvinyltransferase (EC 2.5.1.7). Genes: murA (C1704_13060, A0A2S5SSX0)
  phosphoenolpyruvate + UDP-N-acetyl-alpha-D-glucosamine = UDP-N-acetyl-3-O-(1-carboxyvinyl)-alpha-D-glucosamine + phosphate [RHEA:18681]
Member: UDP-N-acetylmuramate--L-alanine ligase (EC 6.3.2.8). Genes: murC (C1704_01590, A0A2S5SZI4)
  UDP-N-acetyl-alpha-D-muramate + L-alanine + ATP = UDP-N-acetyl-alpha-D-muramoyl-L-alanine + ADP + phosphate + H(+) [RHEA:23372]
Member: UDP-N-acetylmuramoyl-L-alanyl-D-glutamate--2,6-diaminopimelate ligase (EC 6.3.2.13). Genes: murE (C1704_01560, A0A2S5SZN5)
  UDP-N-acetyl-alpha-D-muramoyl-L-alanyl-D-glutamate + meso-2,6-diaminopimelate + ATP = UDP-N-acetyl-alpha-D-muramoyl-L-alanyl-gamma-D-glutamyl-meso-2,6-diaminopimelate + ADP + phosphate + H(+) [RHEA:23676]
Member: peptidoglycan glycosyltransferase (EC 2.4.99.28). Genes: C1704_12410 (A0A2S5ST23), pbpC (C1704_11825, A0A2S5STS1), mrdB (C1704_05175, A0A2S5SXP8), mtgA (C1704_00200, A0A2S5SZ20), ftsW (C1704_01580, A0A2S5SZH5)
  [GlcNAc-(1->4)-Mur2Ac(oyl-L-Ala-gamma-D-Glu-L-Lys-D-Ala-D-Ala)](n)-di-trans,octa-cis-undecaprenyl diphosphate + beta-D-GlcNAc-(1->4)-Mur2Ac(oyl-L-Ala-gamma-D-Glu-L-Lys-D-Ala-D-Ala)-di-trans,octa-cis-undecaprenyl diphosphate = [GlcNAc-(1->4)-Mur2Ac(oyl-L-Ala-gamma-D-Glu-L-Lys-D-Ala-D-Ala)](n+1)-di-trans,octa-cis-undecaprenyl diphosphate + di-trans,octa-cis-undecaprenyl diphosphate + H(+) [RHEA:23708]
Member: UDP-N-acetylmuramoyl-tripeptide--D-alanyl-D-alanine ligase (EC 6.3.2.10). Genes: murF (C1704_01565, A0A2S5SZU0)
  D-alanyl-D-alanine + UDP-N-acetyl-alpha-D-muramoyl-L-alanyl-gamma-D-glutamyl-meso-2,6-diaminopimelate + ATP = UDP-N-acetyl-alpha-D-muramoyl-L-alanyl-gamma-D-glutamyl-meso-2,6-diaminopimeloyl-D-alanyl-D-alanine + ADP + phosphate + H(+) [RHEA:28374]
Member: phospho-N-acetylmuramoyl-pentapeptide-transferase (EC 2.7.8.13). Genes: mraY (C1704_01570, A0A2S5SZJ7)
  UDP-N-acetyl-alpha-D-muramoyl-L-alanyl-gamma-D-glutamyl-meso-2,6-diaminopimeloyl-D-alanyl-D-alanine + di-trans,octa-cis-undecaprenyl phosphate = di-trans,octa-cis-undecaprenyl diphospho-N-acetyl-alpha-D-muramoyl-L-alanyl-D-glutamyl-meso-2,6-diaminopimeloyl-D-alanyl-D-alanine + UMP [RHEA:28386]
Member: undecaprenyldiphospho-muramoylpentapeptide beta-N-acetylglucosaminyltransferase (EC 2.4.1.227). Genes: murG (C1704_01585, A0A2S5SZL2)
  di-trans,octa-cis-undecaprenyl diphospho-N-acetyl-alpha-D-muramoyl-L-alanyl-D-glutamyl-meso-2,6-diaminopimeloyl-D-alanyl-D-alanine + UDP-N-acetyl-alpha-D-glucosamine = di-trans,octa-cis-undecaprenyl diphospho-[N-acetyl-alpha-D-glucosaminyl-(1->4)]-N-acetyl-alpha-D-muramoyl-L-alanyl-D-glutamyl-meso-2,6-diaminopimeloyl-D-alanyl-D-alanine + UDP + H(+) [RHEA:31227]
Other members. Genes: C1704_15195 (A0A2S5SRB6), mviN (C1704_14515, A0A2S5SRW7), C1704_12615 (A0A2S5SSP2), mrdA (C1704_05180, A0A2S5SXT6), ftsI (C1704_01555, A0A2S5SZU4)
